CTP biosynthesis via de novo pathway in Lysobacter daejeonensis GH1-9

Class: Pyrimidine metabolism. Proteins placed by automatic annotation (unreviewed entries).

Sub-pathway: UDP from UMP (UMPK route)
Step 1 of 1: UMP kinase (EC 2.7.4.22). Genes: pyrH (N800_10710, A0A0A0F186)
  UMP + ATP = UDP + ADP [RHEA:24400]

Sub-pathway: CTP from UDP
Step 2 of 2: CTP synthase (glutamine hydrolyzing) (EC 6.3.4.2). Genes: pyrG (N800_13655, A0A0A0EZB6)
  UTP + L-glutamine + ATP + H2O = CTP + L-glutamate + ADP + phosphate + 2 H(+) [RHEA:26426]
  L-glutamine + H2O = L-glutamate + NH4(+) [RHEA:15889]
  UTP + NH4(+) + ATP = CTP + ADP + phosphate + 2 H(+) [RHEA:16597]
